Organism: Quercus lobata
Source: MapMan bin assignment (PLAZA 5.0)

Protein kinase (1):
- STN7 (Serine/Threonine kinase domain protein)

Protein kinase (1):
- STN8 (Protein kinase superfamily protein)

Phosphatase (1):
TAP38

Phosphatase (1):
- PBCP (Protein phosphatase 2C family protein)

MapMan bin: Photosynthesis > photophosphorylation > photosystem II > photosynthetic acclimation > regulatory phosphorylation
Identifier: 1.1.1.5.1
Parent bin: Photosynthesis > photophosphorylation > photosystem II > photosynthetic acclimation
Child terms with annotated genes: Photosynthesis > photophosphorylation > photosystem II > photosynthetic acclimation > regulatory phosphorylation > protein kinase (STN7) (1); Photosynthesis > photophosphorylation > photosystem II > photosynthetic acclimation > regulatory phosphorylation > protein kinase (STN8) (1); Photosynthesis > photophosphorylation > photosystem II > photosynthetic acclimation > regulatory phosphorylation > phosphatase (PPH1/TAP38) (1); Photosynthesis > photophosphorylation > photosystem II > photosynthetic acclimation > regulatory phosphorylation > phosphatase (PBCP) (1)
